Carbon fixation in photosynthetic organisms in Ashbya gossypii (strain ATCC 10895 / CBS 109.51 / FGSC 9923 / NRRL Y-1056)
Subsystem of Path2Models BMID000000141771, a genome-scale metabolic model of Ashbya gossypii (strain ATCC 10895 / CBS 109.51 / FGSC 9923 / NRRL Y-1056). It holds 17 reactions and 18 genes.
The model assigns no subsystems; reactions are grouped by the KEGG pathway of their KEGG reaction, so a group may be only a fragment of its pathway. Arrows are two-way because the pipeline did not curate directions.

1. D-fructose-1,6-bisphosphate D-glyceraldehyde-3-phosphate-lyase (glycerone-phosphate-forming), EC 4.1.2.13
   D-fructofuranose 1,6-bisphosphate(4-) ⇌ D-glyceraldehyde 3-phosphate + glycerone phosphate  (intracellular)
   Genes: FBA1

2. D-glyceraldehyde-3-phosphate:NAD+ oxidoreductase (phosphorylating), EC 1.2.1.12, 1.2.1.13, 1.2.1.59
   H(+) + NADH(2-) + 3-phosphonato-D-glyceroyl phosphate(4-) ⇌ D-glyceraldehyde 3-phosphate + NAD(+) + phosphate  (intracellular)
   Genes: AGOS_AER031C

3. D-glyceraldehyde-3-phosphate aldose-ketose-isomerase, EC 5.3.1.1
   glycerone phosphate ⇌ D-glyceraldehyde 3-phosphate  (intracellular)
   Genes: TPI1

4. Sedoheptulose-7-phosphate:D-glyceraldehyde-3-phosphate glycolaldehyde transferase, EC 2.2.1.1
   sedoheptulose 7-phosphate(2-) + D-glyceraldehyde 3-phosphate ⇌ D-xylulose 5-phosphate(2-) + D-ribose 5-phosphate  (intracellular)
   Genes: TKL1

5. D-ribose-5-phosphate aldose-ketose-isomerase, EC 5.3.1.20, 5.3.1.6
   D-ribulose 5-phosphate(2-) ⇌ D-ribose 5-phosphate  (intracellular)
   Genes: RKI1

6. D-Ribulose-5-phosphate 3-epimerase, EC 5.1.3.1
   D-xylulose 5-phosphate(2-) ⇌ D-ribulose 5-phosphate(2-)  (intracellular)
   Genes: RPE1

7. D-Fructose 6-phosphate:D-glyceraldehyde-3-phosphate glycolaldehyde transferase, EC 2.2.1.1
   D-xylulose 5-phosphate(2-) + D-erythrose 4-phosphate(2-) ⇌ D-glyceraldehyde 3-phosphate + beta-D-fructofuranose 6-phosphate(2-)  (intracellular)
   Genes: TKL1

8. D-glyceraldehyde-3-phosphate:NADP+ oxidoreductase (phosphorylating), EC 1.2.1.13, 1.2.1.59
   H(+) + 3-phosphonato-D-glyceroyl phosphate(4-) + NADPH ⇌ NADP(+) + D-glyceraldehyde 3-phosphate + phosphate  (intracellular)
   Genes: AGOS_AER031C

9. D-Fructose-1,6-bisphosphate 1-phosphohydrolase, EC 3.1.3.11
   H2O + D-fructofuranose 1,6-bisphosphate(4-) ⇌ beta-D-fructofuranose 6-phosphate(2-) + phosphate  (intracellular)
   Genes: FBP1 or PFK1 or PFK2

10. (S)-malate:NAD+ oxidoreductase, EC 1.1.1.299, 1.1.1.37, 1.1.1.38
   H(+) + NADH(2-) + oxaloacetate ⇌ NAD(+) + (S)-malate  (intracellular)
   Genes: MDH2 or MDH1 or MDH3

11. (S)-malate:NAD+ oxidoreductase (decarboxylating), EC 1.1.1.38, 1.1.1.39, 1.1.1.40, 4.1.1.3
   NAD(+) + (S)-malate ⇌ NADH(2-) + CO(2) + pyruvate  (intracellular)
   Genes: MAE1

12. ATP:oxaloacetate carboxy-lyase (transphosphorylating;phosphoenolpyruvate-forming), EC 4.1.1.49
   CO(2) + ADP + phosphoenolpyruvate ⇌ ATP + oxaloacetate  (intracellular)
   Genes: PCK1

13. L-Aspartate:2-oxoglutarate aminotransferase, EC 2.6.1.1
   oxaloacetate + L-glutamate ⇌ 2-oxoglutarate + L-aspartate(1-)  (intracellular)
   Genes: AAT1 or AAT2

14. L-Alanine:2-oxoglutarate aminotransferase, EC 2.6.1.2
   pyruvate + L-glutamate ⇌ 2-oxoglutarate + L-alanine zwitterion  (intracellular)
   Genes: ALT1

15. phosphate:oxaloacetate carboxy-lyase (adding phosphate;phosphoenolpyruvate-forming), EC 4.1.1.31
   H(+) + oxaloacetate + phosphate ⇌ CO(2) + H2O + phosphoenolpyruvate  (intracellular)
   Genes: PCK1

16. Sedoheptulose 1,7-bisphosphate D-glyceraldehyde-3-phosphate-lyase, EC 4.1.2.-, 4.1.2.13
   D-erythrose 4-phosphate(2-) + glycerone phosphate ⇌ sedoheptulose 1,7-bisphosphate(4-)  (intracellular)
   Genes: FBA1

17. ATP:3-phospho-D-glycerate 1-phosphotransferase, EC 2.7.2.3
   3-phosphonato-D-glyceroyl phosphate(4-) + ADP ⇌ 3-phospho-D-glycerate + ATP  (intracellular)
   Genes: PGK1